DNA replication in Gossypium barbadense

Class: Genetic information processing. Proteins placed by automatic annotation (unreviewed entries).

Member: ribonucleoside-diphosphate reductase (EC 1.17.4.1). Genes: ES319_A02G149300v1 (A0A2P5XM10), ES319_D11G242900v1 (A0A5J5PF87), ES319_D03G050400v1 (A0A5J5S5G8), ES319_A11G233000v1 (A0A5J5TWL5)
  a 2'-deoxyribonucleoside 5'-diphosphate + [thioredoxin]-disulfide + H2O = a ribonucleoside 5'-diphosphate + [thioredoxin]-dithiol [RHEA:23252]
